Organism: Pseudomonas anguilliseptica. Proteins placed by automatic annotation (unreviewed entries).

Sub-pathway: dimethylallyl diphosphate from (2E)-4-hydroxy-3-methylbutenyl diphosphate
Step 1 of 1: 4-hydroxy-3-methylbut-2-enyl diphosphate reductase (EC 1.17.7.4). Genes: ispH (SAMN05421553_2622, A0A1H5AHT2)
  isopentenyl diphosphate + 2 oxidized [2Fe-2S]-[ferredoxin] + H2O = (2E)-4-hydroxy-3-methylbut-2-enyl diphosphate + 2 reduced [2Fe-2S]-[ferredoxin] + 2 H(+) [RHEA:24488]
  dimethylallyl diphosphate + 2 oxidized [2Fe-2S]-[ferredoxin] + H2O = (2E)-4-hydroxy-3-methylbut-2-enyl diphosphate + 2 reduced [2Fe-2S]-[ferredoxin] + 2 H(+) [RHEA:24825]

Pathway: dimethylallyl diphosphate biosynthesis (isoprenoid biosynthesis) in Pseudomonas anguilliseptica.
